Ligand: GPR15LG
Organism: Sus scrofa
Protein name: Protein GPR15LG

Receptors in cell-cell communication lists:
CXCR4 (C-X-C chemokine receptor type 4): listed by ConnectomeDB2025; inferred from the human pair; PMID 40394646
GPR15: listed by ConnectomeDB2025; inferred from the human pair; PMID 38918398, 40394646
GPR182: listed by ConnectomeDB2025; inferred from the human pair
SUSD2: listed by ConnectomeDB2025; inferred from the human pair; PMID 25351403